Organism: Tautonia sociabilis. Proteins placed by automatic annotation (unreviewed entries).

Sub-pathway: D-glyceraldehyde 3-phosphate and beta-D-fructose 6-phosphate from D-ribose 5-phosphate and D-xylulose 5-phosphate (non-oxidative stage)
Step 2 of 3: transaldolase (EC 2.2.1.2). Genes: tal (TsocGM_25065, A0A432MC02)
  D-sedoheptulose 7-phosphate + D-glyceraldehyde 3-phosphate = D-erythrose 4-phosphate + beta-D-fructose 6-phosphate [RHEA:17053]

Sub-pathway: D-ribulose 5-phosphate from D-glucose 6-phosphate (oxidative stage)
Step 1 of 3: glucose-6-phosphate dehydrogenase (NADP(+)) (EC 1.1.1.49); glucose-6-phosphate dehydrogenase [NAD(P)(+)] (EC 1.1.1.363). Genes: zwf (TsocGM_22885, A0A432MDT5), zwf (TsocGM_16165, A0A432MH22)
  D-glucose 6-phosphate + NADP(+) = 6-phospho-D-glucono-1,5-lactone + NADPH + H(+) [RHEA:15841]
Step 3 of 3: phosphogluconate dehydrogenase (NADP(+)-dependent, decarboxylating) (EC 1.1.1.44). Genes: gnd (TsocGM_08660, A0A432MM92)
  6-phospho-D-gluconate + NADP(+) = D-ribulose 5-phosphate + CO2 + NADPH [RHEA:10116]

Pathway: pentose phosphate pathway (carbohydrate degradation) in Tautonia sociabilis.
